TRNA-queuosine biosynthesis in Paracoccus sanguinis

Class: tRNA modification. Proteins placed by automatic annotation (unreviewed entries).

Member: preQ1 synthase (EC 1.7.1.13). Genes: queF (SAMN05444276_101180, A0A1H2R0I8)
  7-aminomethyl-7-carbaguanine + 2 NADP(+) = 7-cyano-7-carbaguanine + 2 NADPH + 3 H(+) [RHEA:13409]
Member: tRNA-guanosine(34) preQ1 transglycosylase (EC 2.4.2.29). Genes: tgt (SAMN05444276_101319, A0A1H2REK6)
  7-aminomethyl-7-carbaguanine + guanosine(34) in tRNA = 7-aminomethyl-7-carbaguanosine(34) in tRNA + guanine [RHEA:24104]
Member: S-adenosylmethionine:tRNA ribosyltransferase-isomerase (EC 2.4.99.17). Genes: queA (SAMN05444276_101290, A0A1H2RE43)
  7-aminomethyl-7-carbaguanosine(34) in tRNA + S-adenosyl-L-methionine = epoxyqueuosine(34) in tRNA + adenine + L-methionine + 2 H(+) [RHEA:32155]
